Organism: Physcomitrium patens
Source: MapMan bin assignment (PLAZA 5.0)

Genes assigned to this bin (1):
- LOC112280010 (sister chromatid cohesion 1 protein 1)

MapMan bin: Cell cycle organisation > mitosis and meiosis > sister chromatid separation > cohesin regulator complex > meiotic-specific Kleisin-type component SYN1
Identifier: 13.3.4.1.4
Parent bin: Cell cycle organisation > mitosis and meiosis > sister chromatid separation > cohesin regulator complex
